A KEGG organism pathway
Organism: Tepiditoga spiralis (Prokaryotes > Bacteria > Thermotogota > Tepiditoga)
Projected from a reference pathway through KEGG orthologs, so not all of it need apply to this organism.

## Interactions and regulation (reference wiring, genes placed by orthology)
* OSSY52_17810 [MMAB] activates Cob(II)alamin by binding.
* Cobamide coenzyme binds OSSY52_12890 [MMAA].

## Genes
* OSSY52_17810: ATP:cob(I)alamin adenosyltransferase [K00798; EC 2.5.1.17]
* OSSY52_12890: LAO/AO transport system kinase [K07588; EC 3.6.5.-]
* metH (OSSY52_04150): 5-methyltetrahydrofolate--homocysteine methyltransferase [K00548; EC 2.1.1.13]

The pathway described above: Cobalamin transport and metabolism - Tepiditoga spiralis
KEGG pathway ocy04980
Class: Organismal Systems > Digestive system
